Mannan Metabolism in Mucilaginibacter gossypiicola Gh 48
Subsystem of EMBL GEMs Mucilaginibacter gossypiicola Gh 48, a genome-scale metabolic model of Mucilaginibacter gossypiicola Gh 48. It holds 3 reactions and 1 gene.
The model file names no subsystems; reactions are grouped by the subsystem or pathway that their identifiers have in BiGG, VMH, KEGG or MetaCyc, so a group may be only a fragment of its pathway.

reaction | equation | compartment | EC | gene rule | PMID
Mannase | H2O + Mannotetraose → D-Mannose + Mannotriose (beta-1,4) | cytosol | - | WP_091211584.1 | -
Mannase | H2O + Mannotriose (beta-1,4) → D-Mannose + Mannobiose (beta-1,4) | cytosol | - | WP_091211584.1 | -
Mannase | H2O + Mannobiose (beta-1,4) → 2 D-Mannose | cytosol | - | WP_091211584.1 | -